MapMan bin: Cytoskeleton organisation > actin and tubulin folding > Prefoldin co-chaperone complex > component PFD5
Species: Tarenaya hassleriana
Database: MapMan bin assignment (PLAZA 5.0)
Identifier: 20.3.2.5
Parent bin: Cytoskeleton organisation > actin and tubulin folding > Prefoldin co-chaperone complex

Genes assigned to this bin (2):
- THA.LOC104800677
- THA.LOC104818379
